Pathway: Starch and sucrose metabolism - Virgibacillus halodenitrificans
KEGG pathway vhl00500
Organism: Virgibacillus halodenitrificans (Prokaryotes > Bacteria > Bacilli > Virgibacillus)
Genes are placed on KEGG's reference pathway by orthology. The organism may not use every step.
Class: Metabolism > Carbohydrate metabolism

Glycogen biosynthesis, glucose-1P => glycogen/starch (module M00854, complete in this genome)
1) D-Glucose 1-phosphate => UDP-glucose. UTP + D-Glucose 1-phosphate <=> Diphosphate + UDP-glucose (R00289, EC 2.7.7.9). Catalysed by UTP--glucose-1-phosphate uridylyltransferase: BME96_16125, BME96_16460.
2) UDP-glucose => Amylose. Reaction R00292. No gene is listed for this step.
3) From the substrate of step 1: D-Glucose 1-phosphate => ADP-glucose. ATP + D-Glucose 1-phosphate <=> Diphosphate + ADP-glucose (R00948, EC 2.7.7.27). Catalysed by glucose-1-phosphate adenylyltransferase: BME96_05060, BME96_05065.
4) ADP-glucose => Amylose. ADP-glucose + Amylose <=> ADP + Amylose (R02421, EC 2.4.1.21). Catalysed by starch synthase: BME96_05070.
5) Amylose <=> Starch (R02110, EC 2.4.1.18). Catalysed by 1,4-alpha-glucan branching enzyme: BME96_05055.

Further reactions
- D-Glucose 1-phosphate <=> D-Glucose 6-phosphate (R08639, EC 5.4.2.2). Catalysed by phosphoglucomutase: BME96_17135.
- D-Glucose => D-Glucose 6-phosphate. ATP + D-Glucose <=> ADP + D-Glucose 6-phosphate (R00299, EC 2.7.1.2). Catalysed by glucokinase: BME96_08780, BME96_14440, BME96_16260.
- D-Glucose 6-phosphate <=> D-Fructose 6-phosphate (R00771, EC 5.3.1.9). Catalysed by glucose-6-phosphate isomerase: BME96_12220.
- alpha,alpha'-Trehalose 6-phosphate => D-Glucose + D-Glucose 6-phosphate. H2O + alpha,alpha'-Trehalose 6-phosphate <=> D-Glucose + D-Glucose 6-phosphate (R00837, EC 3.2.1.93). Catalysed by trehalose-6-phosphate hydrolase: BME96_02185.
- alpha,alpha-Trehalose => alpha,alpha'-Trehalose 6-phosphate. alpha,alpha-Trehalose + Protein N(pi)-phospho-L-histidine <=> alpha,alpha'-Trehalose 6-phosphate + Protein histidine (R02780, EC 2.7.1.201). Catalysed by sugar PTS system EIIA component: BME96_14850, BME96_17835; trehalose PTS system EIIBC or EIIBCA component: BME96_02180.
- Cellobiose => 6-Phospho-beta-D-glucosyl-(1,4)-D-glucose. Protein N(pi)-phospho-L-histidine + Cellobiose <=> Protein histidine + 6-Phospho-beta-D-glucosyl-(1,4)-D-glucose (R11172, EC 2.7.1.205). Catalysed by cellobiose PTS system EIIA component: celC (BME96_16585), celC (BME96_18585); cellobiose PTS system EIIB component: BME96_16580, BME96_18570; cellobiose PTS system EIIC component: BME96_16590, BME96_18575.
- 6-Phospho-beta-D-glucosyl-(1,4)-D-glucose => D-Glucose 6-phosphate + D-Glucose. 6-Phospho-beta-D-glucosyl-(1,4)-D-glucose + H2O <=> D-Glucose + D-Glucose 6-phosphate (R00839, EC 3.2.1.86). Catalysed by 6-phospho-beta-glucosidase: BME96_16595, BME96_18565.
- Starch <=> Dextrin + Maltose (R02112, EC 3.2.1.133). Catalysed by cyclomaltodextrinase / maltogenic alpha-amylase / neopullulanase: BME96_04545.
- Maltose => D-Glucose. Maltose + H2O <=> 2 D-Glucose (R00028, EC 3.2.1.20). Catalysed by alpha-glucosidase: BME96_15705.
- Maltose => Maltose 6'-phosphate. Protein N(pi)-phospho-L-histidine + Maltose <=> Protein histidine + Maltose 6'-phosphate (R04111, EC 2.7.1.208). Catalysed by sugar PTS system EIIA component: BME96_14850, BME96_17835; maltose/glucose PTS system EIICB component: BME96_14845.
- Cyclomaltodextrin => Maltodextrin. Cyclomaltodextrin + H2O <=> Maltodextrin (R03122, EC 3.2.1.54). Catalysed by cyclomaltodextrinase / maltogenic alpha-amylase / neopullulanase: BME96_04545.
- Maltodextrin => Maltose. Maltodextrin + H2O <=> Maltose (R11262, EC 3.2.1.133). Catalysed by cyclomaltodextrinase / maltogenic alpha-amylase / neopullulanase: BME96_04545.
- Sucrose => D-Glucose + D-Fructose. Sucrose + H2O <=> D-Fructose + D-Glucose (R00801, EC 3.2.1.20, 3.2.1.26). Catalysed by alpha-glucosidase: BME96_15705; beta-fructofuranosidase: BME96_17830.
- D-Fructose => D-Fructose 6-phosphate. ATP + D-Fructose <=> ADP + D-Fructose 6-phosphate (R00760, EC 2.7.1.4). Catalysed by fructokinase: BME96_17815.
- Sucrose => Sucrose 6-phosphate. Sucrose + Protein N(pi)-phospho-L-histidine <=> Sucrose 6-phosphate + Protein histidine (R00811, EC 2.7.1.211). Catalysed by sucrose PTS system EIIBCA or EIIBC component: BME96_17825.
- Sucrose 6-phosphate => D-Fructose + D-Glucose 6-phosphate. Sucrose 6-phosphate + H2O <=> D-Fructose + D-Glucose 6-phosphate (R03921, EC 3.2.1.26). Catalysed by beta-fructofuranosidase: BME96_17830.

Modules complete in this genome
- Glycogen biosynthesis, glucose-1P => glycogen/starch (M00854)
